Lipoprotein biosynthesis (signal peptide cleavage) in Vagococcus bubulae

Class: Protein modification. Proteins placed by automatic annotation (unreviewed entries).

Other members. Genes: lspA (CBF36_06290, A0A429ZKN7)
